A KEGG organism pathway
Organism: Mycobacterium sp. MCS (Prokaryotes > Bacteria > Actinomycetota > Mycobacterium)
Projected from a reference pathway through KEGG orthologs, so not all of it need apply to this organism.

[Interactions and regulation (reference wiring, genes placed by orthology)]
- Mmcs_0083 [ptsI] activates Mmcs_0079 [ptsH] by phosphorylation.
- Mmcs_0079 [ptsH] activates Mmcs_0080 [fruA] by phosphorylation.
- Mmcs_0081 [fruK] is linked to beta-D-Fructose 1,6-bisphosphate (relation type not given).

[Genes]
- Mmcs_0083: phosphoenolpyruvate--protein phosphotransferase [K08483; EC 2.7.3.9]
- Mmcs_0079: Phosphotransferase system, HPr [K02784]
- Mmcs_0080: PTS system D-fructose-specific IIA component (F1P-forming), Frc family / PTS system D-fructose-specific IIB component (F1P-forming), Frc family / PTS system D-fructose-specific IIC component (F1P-forming), Frc family [K02770; EC 2.7.1.202]
- Mmcs_0081: PfkB [K00882; EC 2.7.1.56]

The pathway described above: Phosphotransferase system (PTS) - Mycobacterium sp. MCS
KEGG pathway mmc02060
Class: Environmental Information Processing > Membrane transport
